L-histidine degradation into L-glutamate in Chroicocephalus maculipennis

Class: Amino-acid degradation. Proteins placed by automatic annotation (unreviewed entries).

Sub-pathway: N-formimidoyl-L-glutamate from L-histidine
Step 3 of 3: imidazolonepropionase (EC 3.5.2.7). Genes: Amdhd1 (CHRMAC_R07027, A0A7K5NTT6)
  4-imidazolone-5-propanoate + H2O = N-formimidoyl-L-glutamate [RHEA:23660]

Not placed at a step:
Other members. Genes: Ftcd (CHRMAC_R02119, A0A7K5NJ46)
